Pathway: Cadherin signaling - Baudoinia panamericana
KEGG pathway bcom04519
Organism: Baudoinia panamericana (Eukaryotes > Fungi > Ascomycetes > Dothideomycetes)
Genes are placed on KEGG's reference pathway by orthology. The organism may not use every step.
Only part of this genome's gene assignments is listed here.

Genes
  BAUCODRAFT_451015: hypothetical protein [K03083; EC 2.7.11.26]
  BAUCODRAFT_71828: hypothetical protein [K04371; EC 2.7.11.24]
  BAUCODRAFT_67613: hypothetical protein [K04392]
  BAUCODRAFT_390442: hypothetical protein [K04393]
  BAUCODRAFT_69717: hypothetical protein [K04441; EC 2.7.11.24]
  BAUCODRAFT_126762: hypothetical protein [K04513]
  BAUCODRAFT_33279: hypothetical protein [K04513]
  BAUCODRAFT_37679: hypothetical protein [K05754]
  BAUCODRAFT_35500: hypothetical protein [K05755]
  BAUCODRAFT_121891: hypothetical protein [K05756]
  BAUCODRAFT_317740: hypothetical protein [K05757]
  BAUCODRAFT_123785: hypothetical protein [K05758]
  BAUCODRAFT_552311: hypothetical protein [K06269; EC 3.1.3.16]
  BAUCODRAFT_578448: hypothetical protein [K06269; EC 3.1.3.16]
  BAUCODRAFT_152711: hypothetical protein [K06630]
  BAUCODRAFT_22292: hypothetical protein [K06630]
  BAUCODRAFT_53158: hypothetical protein [K06685]
  BAUCODRAFT_298068: hypothetical protein [K07827]
  BAUCODRAFT_365674: hypothetical protein [K07827]
  BAUCODRAFT_53363: hypothetical protein [K07827]
  BAUCODRAFT_73113: hypothetical protein [K10356]
  BAUCODRAFT_399783: hypothetical protein [K17260]
  BAUCODRAFT_116529: hypothetical protein [K18584]
